Glycolysis in Neoaquamicrobium microcysteis

Class: Carbohydrate degradation. Proteins placed by automatic annotation (unreviewed entries).

Sub-pathway: D-glyceraldehyde 3-phosphate and glycerone phosphate from D-glucose
Step 2 of 4: glucose-6-phosphate isomerase (EC 5.3.1.9). Genes: pgi (FY036_21435, A0A5D4GM94)
  alpha-D-glucose 6-phosphate = beta-D-fructose 6-phosphate [RHEA:11816]
Step 3 of 4: diphosphate--fructose-6-phosphate 1-phosphotransferase (EC 2.7.1.90). Genes: pfp (FY036_10530, A0A5D4GY09)
  beta-D-fructose 6-phosphate + diphosphate = beta-D-fructose 1,6-bisphosphate + phosphate + H(+) [RHEA:13613]

Sub-pathway: D-glyceraldehyde 3-phosphate from glycerone phosphate
Step 1 of 1: triose-phosphate isomerase (EC 5.3.1.1). Genes: tpiA (FY036_07190, A0A5D4H310)
  D-glyceraldehyde 3-phosphate = dihydroxyacetone phosphate [RHEA:18585]

Sub-pathway: pyruvate from D-glyceraldehyde 3-phosphate
Step 2 of 5: phosphoglycerate kinase (EC 2.7.2.3). Genes: pgk (FY036_04370, A0A5D4H1V5)
  (2R)-3-phosphoglycerate + ATP = (2R)-3-phospho-glyceroyl phosphate + ADP [RHEA:14801]
Step 3 of 5: phosphoglycerate mutase (2,3-diphosphoglycerate-dependent) (EC 5.4.2.11); phosphoglycerate mutase (2,3-diphosphoglycerate-independent) (EC 5.4.2.12). Genes: gpmA (FY036_14710, A0A5D4GTY5)
  (2R)-2-phosphoglycerate = (2R)-3-phosphoglycerate [RHEA:15901]
Step 4 of 5: phosphopyruvate hydratase (EC 4.2.1.11). Genes: eno (FY036_07225, A0A5D4H0N3)
  (2R)-2-phosphoglycerate = phosphoenolpyruvate + H2O [RHEA:10164]
Step 5 of 5: pyruvate kinase (EC 2.7.1.40). Genes: pyk (FY036_04475, A0A5D4H5A1)
  pyruvate + ATP = phosphoenolpyruvate + ADP + H(+) [RHEA:18157]

Not placed at a step:
Other members. Genes: FY036_04375 (A0A5D4H783)
